Organism: Cajanus Cajan
Source: PigeonpeaCyc enzyme list, placed on PMN pathways by enzyme name (computationally predicted pathway/genome database)

Reaction steps:
1. L-aspartate + ATP => L-aspartyl-4-phosphate + ADP (EC 2.7.2.4)
   enzyme: aspartate kinase, encoded by CAJAN_32653.1, CAJAN_02200.1, CAJAN_03180.1
2. L-aspartyl-4-phosphate + NADPH + H+ <=> L-aspartate 4-semialdehyde + phosphate + NADP+ (EC 1.2.1.11)
   enzyme: aspartate-semialdehyde dehydrogenase, encoded by CAJAN_47191.1, CAJAN_15547.1
3. pyruvate + L-aspartate 4-semialdehyde => (2S,4S)-4-hydroxy-2,3,4,5-tetrahydrodipicolinate + H2O + H+ (EC 4.3.3.7)
   enzyme: 4-hydroxy-tetrahydrodipicolinate synthase, encoded by CAJAN_47805.1, CAJAN_18337.1, CAJAN_18514.1
4. (2S,4S)-4-hydroxy-2,3,4,5-tetrahydrodipicolinate + NAD(P)H + H+ => (S)-2,3,4,5-tetrahydrodipicolinate + NAD(P)+ + H2O (EC 1.17.1.8)
   enzyme: 4-hydroxy-tetrahydrodipicolinate reductase, encoded by CAJAN_07397.1, CAJAN_03836.1
5. (S)-2,3,4,5-tetrahydrodipicolinate + L-glutamate + H2O + H+ <=> L,L-diaminopimelate + 2-oxoglutarate (EC 2.6.1.83)
   enzyme: L,L-diaminopimelate aminotransferase, encoded by CAJAN_31487.1, CAJAN_22287.1, CAJAN_00677.1
6. L,L-diaminopimelate => meso-diaminopimelate (EC 5.1.1.7)
   enzyme: diaminopimelate epimerase, encoded by CAJAN_09757.1
7. meso-diaminopimelate + H+ => L-lysine + CO2 (EC 4.1.1.20)
   enzyme: diaminopimelate decarboxylase, encoded by CAJAN_09836.1

Genes (15): CAJAN_32653.1, CAJAN_02200.1, CAJAN_03180.1, CAJAN_47191.1, CAJAN_15547.1, CAJAN_47805.1, CAJAN_18337.1, CAJAN_18514.1, CAJAN_07397.1, CAJAN_03836.1, CAJAN_31487.1, CAJAN_22287.1, CAJAN_00677.1, CAJAN_09757.1, CAJAN_09836.1

This is the pathway L-lysine biosynthesis VI

Identifier: PWY-5097
Pathway class: L-lysine Biosynthesis
Part of: superpathway of L-lysine, L-threonine and L-methionine biosynthesis II
Evidence in the reference record: computational

Summary (from the reference record of this pathway):
Lysine biosynthesis in plants was thought to be identical to the prokaryotic DAP (diaminopimelate) pathway that uses N-succinylated intermediates [PMID 15652176] (See L-lysine biosynthesis I in MetaCyc). However the Arabidopsis genome does not contain a tetrahydrodipicolinate succinylase homolog catalyzing reaction EC 2.3.1.117. Further more, the Arabidopsis homologs of N-succinyldiaminopimelate-aminotransferase and N-succinyl-L-diaminopimelate desuccinylase, catalyzing the consequent steps 2.6.1.17 and 3.5.1.18, respectively, are not likely to function in lysine biosynthesis[PMID 15652176]. It suggested that plants may synthesize lysine via an enzyme that by pass the three reactions by directly converting tetrahydrodipicolinate to L,L-diaminopimelate. An recent article by Hudson and colleagues [PMID 16361515] indeed demonstrated that Arabidopsis has an functional L,L-diaminopimelate aminotransferase that fulfills the catalytic activity. In addition, this enzymatic activity was detected in several other plant species including soybean, spinach, and moss (P. patens) [PMID 16361515]. The Arabidopsis enzyme catalyzes a reversible reaction. Although the forward reaction towards lysine biosynthesis is unfavorable, the enzyme was shown to be involved in lysine biosynthesis under physiological conditions by functional complementation of the E.coli lysine biosynthesis double mutant of dapD and dapE. The first committed enzyme of lysine biosynthesis, dihydrodipicolinate synthase, is feedback regulated by lysine[PMID 8000011]. Its catalyzed reaction is the rate-limiting step for lysine biosynthesis. L,L-diaminopimelate aminotransferase may impose another regulation point of lysine biosynthesis. Using maize cultured embryo cells, it was shown that the overall rate of lysine synthesis is in the same range of the forward reaction catalyzed by L,L-diaminopimelate aminotransferase [PMID 16361515]. Lysine biosynthesis occurs within chloroplasts. No evidence exists for extra plastidic location of the pathway [PMID 15652176]. General Background Several pathways have been recognized in bacteria, most algae, fungi and higher plants for the biosynthesis of lysine. They are divided into two groups - the diaminopimelate (DAP) pathways, and the L-2-aminoadipate (AAA) pathways. In the pathways that belong to the DAP group, lysine is produced from aspartate (along with methionine, threonine and isoleucine). All of these pathways share the upper segments, which include the four steps required for conversion of L-aspartate to (S)-2,3,4,5-tetrahydrodipicolinate. They also share the last step, which is the conversion of the intermediate meso-diaminopimelate (D,L-DAP, or meso-DAP) to lysine. However, these pathways differ in the routes leading from (S)-2,3,4,5-tetrahydrodipicolinate to meso-diaminopimelate. The four variations include: (I) the succinylase variant (see L-lysine biosynthesis I), which involves succinylated intermediates. In this route (S)-2,3,4,5-tetrahydrodipicolinate is coverted to meso-diaminopimelate in four enzymatic steps. (II) the acetylase variant (see L-lysine biosynthesis II), which involves acetylated intermediates. This route also involves four enzymatic steps for the conversion of (S)-2,3,4,5-tetrahydrodipicolinate to meso-diaminopimelate. (III) the dehydrogenase variant (see L-lysine biosynthesis III), in which (S)-2,3,4,5-tetrahydrodipicolinate is converted to meso-diaminopimelate in a single enzymatic step. (IV) the diaminopimelate-aminotransferase variant (see L-lysine biosynthesis VI), in which (S)-2,3,4,5-tetrahydrodipicolinate is converted to meso-diaminopimelate in two steps. (VI) the L,L-diaminopimelate aminotransferase variant (this pathway), in which (S)-2,3,4,5-tetrahydrodipicolinate is converted to L,L-diaminopimelate in a single step. In addition to lysine, the pathways in this group also produce meso-DAP, which is an important metabolite on its own (for example, as a constituent of bacterial cell wall peptidoglycan). The two other pathways belong to the L-2-aminoadipate group. They are found in organisms that have no requirement for meso-DAP, as it is not a component of their cell walls. These pathways also share the first segments, leading to the synthesis of the intermediate α-aminoadipate. However, in yeast and fungi, as well as Euglena, the pathway continues with the key enzyme α-aminoadipate reductase, leading to the intermediate saccharopine (see L-lysine biosynthesis IV), while in prokaryotes the pathway continues in a path similar to bacterial arginine biosynthesis (see L-lysine biosynthesis V). Most of the bacteria which have been investigated in detail appear to utilize only one of these pathways [PMID 1906065]. A few exceptions include Paenibacillus macerans, in which variants (II) and (III) seem to coexist, and Corynebacterium glutamicum, in which variant (I) and (III) coexist [PMID 1906065]. Lysine is one of the 10 essential amino acids that mammals are unable to synthesize, and must therefore acquire in their diets.
